EIF5A hypusination in Aspergillus carbonarius ITEM 5010

Class: Protein modification. Proteins placed by automatic annotation (unreviewed entries).

Member: deoxyhypusine monooxygenase (EC 1.14.99.29). Genes: LIA1 (ASPCADRAFT_204415, A0A1R3RVX5)
  [eIF5A protein]-deoxyhypusine + AH2 + O2 = [eIF5A protein]-hypusine + A + H2O [RHEA:14101]
